# One carbon pool by folate - Idiomarina abyssalis
KEGG pathway iab00670
Organism: Idiomarina abyssalis (Prokaryotes > Bacteria > other Gammaproteobacteria > Idiomarina)
The steps and any description are KEGG's general ones. This genome's genes are matched to them by orthology.
Only part of this genome's gene assignments is listed here.
Class: Metabolism > Metabolism of cofactors and vitamins

Methionine degradation (module M00035, complete in this genome)
1. L-Methionine => S-Adenosyl-L-methionine. Orthophosphate + Diphosphate + S-Adenosyl-L-methionine <=> ATP + L-Methionine + H2O (R00177, EC 2.5.1.6). Catalysed by S-adenosylmethionine synthetase: metK (K5X84_10460).
2. S-Adenosyl-L-methionine => S-Adenosyl-L-homocysteine. S-Adenosyl-L-methionine + DNA cytosine <=> S-Adenosyl-L-homocysteine + 5-Methylcytosine in DNA (R04858, EC 2.1.1.37). Catalysed by DNA (cytosine-5)-methyltransferase 1: K5X84_12020.
3. S-Adenosyl-L-homocysteine => L-Homocysteine. S-Adenosyl-L-homocysteine + H2O <=> Adenosine + L-Homocysteine (R00192, EC 3.13.2.1). Catalysed by adenosylhomocysteinase: ahcY (K5X84_02285).
4. L-Serine + L-Homocysteine => L-Cystathionine. L-Serine + L-Homocysteine <=> L-Cystathionine + H2O (R01290, EC 4.2.1.22). Catalysed by cystathionine beta-synthase: K5X84_01000.

Betaine biosynthesis, choline => betaine (module M00555, complete in this genome)
1. Choline => Betaine aldehyde. Choline + Acceptor <=> Betaine aldehyde + Reduced acceptor (R01025, EC 1.1.99.1). Catalysed by choline dehydrogenase: betA (K5X84_08395).
2. Betaine aldehyde => Betaine. Betaine aldehyde + NAD+ + H2O <=> Betaine + NADH + 2 H+ (R02565, EC 1.2.1.8). Catalysed by betaine-aldehyde dehydrogenase: betB (K5X84_08400). Alternatively: Betaine aldehyde + NADP+ + H2O <=> Betaine + NADPH + 2 H+ (R02566, EC 1.2.1.8). Catalysed by betaine-aldehyde dehydrogenase: betB.

C1-unit interconversion, prokaryotes (module M00140, partly present)
1. Tetrahydrofolate <=> 5,10-Methylenetetrahydrofolate. 5,10-Methylenetetrahydrofolate + Glycine + H2O <=> Tetrahydrofolate + L-Serine (R00945, EC 2.1.2.1). Catalysed by glycine hydroxymethyltransferase: K5X84_08840.
2. 5,10-Methylenetetrahydrofolate <=> 5,10-Methenyltetrahydrofolate. 5,10-Methylenetetrahydrofolate + NADP+ <=> 5,10-Methenyltetrahydrofolate + NADPH (R01220, EC 1.5.1.5). Catalysed by methylenetetrahydrofolate dehydrogenase (NADP+) / methenyltetrahydrofolate cyclohydrolase: folD (K5X84_04115).
3. 5,10-Methenyltetrahydrofolate <=> 10-Formyltetrahydrofolate. 5,10-Methenyltetrahydrofolate + H2O <=> 10-Formyltetrahydrofolate + H+ (R01655, EC 3.5.4.9). Catalysed by methylenetetrahydrofolate dehydrogenase (NADP+) / methenyltetrahydrofolate cyclohydrolase: folD.
4. 10-Formyltetrahydrofolate <=> Tetrahydrofolate. Reaction R00943.

Further reactions
- L-Cystathionine => L-Cysteine. L-Cystathionine + H2O <=> L-Cysteine + Ammonia + 2-Oxobutanoate (R01001, EC 4.4.1.1). Catalysed by cystathionine gamma-lyase: K5X84_01005.
- Tetrahydrofolate <=> 5,10-Methylenetetrahydrofolate. [Protein]-S8-aminomethyldihydrolipoyllysine + Tetrahydrofolate <=> Dihydrolipoylprotein + 5,10-Methylenetetrahydrofolate + Ammonia (R04125, EC 2.1.2.10). Catalysed by glycine cleavage system T protein (aminomethyltransferase): gcvT (K5X84_09835).
- 5,10-Methylenetetrahydrofolate <=> Dihydrofolate. dUMP + 5,10-Methylenetetrahydrofolate <=> Dihydrofolate + dTMP (R02101, EC 2.1.1.45). Catalysed by thymidylate synthase: K5X84_02390.
- Dihydrofolate <=> Tetrahydrofolate. Tetrahydrofolate + NAD+ <=> Dihydrofolate + NADH + H+ (R00936, EC 1.5.1.3). Catalysed by dihydrofolate reductase: folA (K5X84_02250); dihydromonapterin reductase / dihydrofolate reductase: K5X84_04970.
- Dihydrofolate <=> Tetrahydrofolate. Tetrahydrofolate + NADP+ <=> Dihydrofolate + NADPH + H+ (R00939, EC 1.5.1.3). Catalysed by dihydrofolate reductase: folA; dihydromonapterin reductase / dihydrofolate reductase: K5X84_04970.
- 5,10-Methenyltetrahydrofolate => Folinic acid. Folinic acid <=> 5,10-Methenyltetrahydrofolate + H2O (R02300, EC 2.1.2.10). Catalysed by glycine cleavage system T protein (aminomethyltransferase): gcvT.
- Folinic acid => 5,10-Methenyltetrahydrofolate. ATP + Folinic acid + H+ <=> ADP + Orthophosphate + 5,10-Methenyltetrahydrofolate (R02301, EC 6.3.3.2). Catalysed by 5-formyltetrahydrofolate cyclo-ligase: K5X84_09880.
- 5,10-Methenyltetrahydrofolate => Tetrahydrofolate. 5'-Phosphoribosylglycinamide + 5,10-Methenyltetrahydrofolate + H2O <=> 5'-Phosphoribosyl-N-formylglycinamide + Tetrahydrofolate (R04326, EC 2.1.2.2). Catalysed by phosphoribosylglycinamide formyltransferase 1: purN (K5X84_07730).
- 10-Formyltetrahydrofolate <=> Tetrahydrofolate. 10-Formyltetrahydrofolate + 5'-Phosphoribosylglycinamide <=> Tetrahydrofolate + 5'-Phosphoribosyl-N-formylglycinamide (R04325, EC 2.1.2.2). Catalysed by phosphoribosylglycinamide formyltransferase 1: purN.
- 10-Formyltetrahydrofolate <=> Tetrahydrofolate. 10-Formyltetrahydrofolate + 1-(5'-Phosphoribosyl)-5-amino-4-imidazolecarboxamide <=> Tetrahydrofolate + 1-(5'-Phosphoribosyl)-5-formamido-4-imidazolecarboxamide (R04560, EC 2.1.2.3). Catalysed by phosphoribosylaminoimidazolecarboxamide formyltransferase / IMP cyclohydrolase: purH (K5X84_10860).
- Folate => Tetrahydrofolate. Tetrahydrofolate + 2 NAD+ <=> Folate + 2 NADH + 2 H+ (R00937, EC 1.5.1.3). Catalysed by dihydrofolate reductase: folA.
- Folate => Tetrahydrofolate. Tetrahydrofolate + 2 NADP+ <=> Folate + 2 NADPH + 2 H+ (R00940, EC 1.5.1.3). Catalysed by dihydrofolate reductase: folA.
- Folate <=> Dihydrofolate. Dihydrofolate + NAD+ <=> Folate + NADH + H+ (R02235, EC 1.5.1.3). Catalysed by dihydrofolate reductase: folA.
- Folate <=> Dihydrofolate. Dihydrofolate + NADP+ <=> Folate + NADPH + H+ (R02236, EC 1.5.1.3). Catalysed by dihydrofolate reductase: folA.

Other genes on the map
- gcvP (K5X84_09825): aminomethyl-transferring glycine dehydrogenase [K00281; EC 1.4.4.2]
- lpdA (K5X84_02155): dihydrolipoyl dehydrogenase [K00382; EC 1.8.1.4]
- gcvH (K5X84_09830): glycine cleavage system H protein [K02437]

Modules complete in this genome
- Tetrahydrofolate biosynthesis, GTP => THF (M00126)
- Methionine degradation (M00035)
- Cysteine biosynthesis, homocysteine + serine => cysteine (M00338)
- Betaine biosynthesis, choline => betaine (M00555)
- Glycine cleavage system (M00621)
